Organism: Oryza sativa ssp. indica
Source: MapMan bin assignment (PLAZA 5.0)

6-dehydrogenase (5):
OsR498G1221501200.01, OsR498G0306523600.01, OsR498G0307076300.01, OsR498G0306243700.01, OsR498G1221500400.01

Myo-inositol oxidation pathway (2):
OsR498G1119622300.01, OsR498G0613254800.01

MapMan bin: Carbohydrate metabolism > nucleotide sugar biosynthesis > UDP-D-glucuronic acid biosynthesis
Identifier: 3.13.3
Parent bin: Carbohydrate metabolism > nucleotide sugar biosynthesis
Child terms with annotated genes: Carbohydrate metabolism > nucleotide sugar biosynthesis > UDP-D-glucuronic acid biosynthesis > UDP-D-glucose 6-dehydrogenase (5); Carbohydrate metabolism > nucleotide sugar biosynthesis > UDP-D-glucuronic acid biosynthesis > myo-inositol oxidation pathway (MIOP) (2)
